# SNARE interactions in vesicular transport - Nicotiana sylvestris (wood tobacco)
KEGG pathway nsy04130
Organism: Nicotiana sylvestris (wood tobacco) (Eukaryotes > Plants > Eudicots > Nightshade family)
The steps and any description are KEGG's general ones. This genome's genes are matched to them by orthology.
Class: Genetic Information Processing > Folding, sorting and degradation

Interactions and regulation (reference wiring, genes placed by orthology)
  Key: -> activation, -| inhibition, => induced expression, =| repressed expression, --- binding, -+- dissociation, ..> indirect effect, -/- lost interaction, ... state change.
  104218412 [YKT6]/104248161 [YKT6] -> the complex of 104217376 [VTI1]/104237752 [VTI1]/104238760 [VTI1] + 104216719 [SYP5]/104224075 [SYP5]/104234766 [SYP5]
  104232425 [SFT1]/104236799 [SFT1] -> the complex of 104218412 [YKT6]/104248161 [YKT6] + 104222181 [GOSR1]/104239996 [GOSR1]/104246333 [GOSR1] + 104221281 [STX5]/104225632 [STX5]
  104215127 [BET1]/104230677 [BET1]/104233115 [BET1] -> the complex of 104217349 [SEC22] group (104217349 [SEC22], 104241516 [SEC22], 104249379 [SEC22], 104249668 [SEC22]) + 104212575 [GOSR2] + 104221281 [STX5]/104225632 [STX5]
  104217349 [SEC22] group -> the complex of 104243797 [SEC20] + 104247099 [USE1] + 104213208 [STX18]

Genes
  104211839: syntaxin-112-like [K08486]
  104212137: syntaxin-121-like [K08486]
  104214986: syntaxin-121 [K08486]
  104215973: syntaxin-112 [K08486]
  104218409: syntaxin-132-like [K08486]
  104222924: syntaxin-related protein KNOLLE [K08486]
  104231319: syntaxin-124-like [K08486]
  104237909: syntaxin-132-like isoform X1 [K08486]
  104240609: syntaxin-112-like [K08486]
  104241618: syntaxin-121-like [K08486]
  104243816: syntaxin-132-like [K08486]
  104247034: syntaxin-124-like [K08486]
  104212290: syntaxin-43-like [K08489]
  104221281: syntaxin-31 [K08490]
  104225632: syntaxin-32 [K08490]
  104213208: syntaxin-81-like isoform X1 [K08492]
  104217376: vesicle transport v-SNARE 13-like [K08493]
  104237752: vesicle transport v-SNARE 12-like [K08493]
  104238760: vesicle transport v-SNARE 13-like [K08493]
  104222181: Golgi SNAP receptor complex member 1-1-like [K08495]
  104239996: Golgi SNAP receptor complex member 1-2 [K08495]
  104246333: Golgi SNAP receptor complex member 1-1-like [K08495]
  104212575: membrin-11 [K08496]
  104243797: uncharacterized protein [K08497]
  104232148: syntaxin-61 [K08500]
  104216719: syntaxin-51-like isoform X1 [K08503]
  104224075: syntaxin-52-like [K08503]
  104234766: syntaxin-51-like isoform X1 [K08503]
  104215127: bet1-like SNARE 1-1 [K08504]
  104230677: bet1-like SNARE 1-2 isoform X1 [K08504]
  104233115: bet1-like SNARE 1-1 isoform X1 [K08504]
  104232425: bet1-like protein At4g14600 [K08505]
  104236799: bet1-like protein At4g14600 [K08505]
  104214644: syntaxin-71-like isoform X3 [K08506]
  104218712: syntaxin-71-like [K08506]
  104228013: syntaxin-71-like [K08506]
  104247099: uncharacterized protein isoform X1 [K08507]
  104210280: putative vesicle-associated membrane protein 726 [K08515]
  104211969: vesicle-associated membrane protein 722-like [K08515]
  104219032: putative vesicle-associated membrane protein 726 [K08515]
  104220162: vesicle-associated membrane protein 727 [K08515]
  104226719: vesicle-associated membrane protein 722 [K08515]
  104232533: vesicle-associated membrane protein 724 [K08515]
  104235693: vesicle-associated membrane protein 721 [K08515]
  104237012: vesicle-associated membrane protein 714 isoform X1 [K08515]
  104247009: vesicle-associated membrane protein 711-like [K08515]
  104247672: vesicle-associated membrane protein 711 [K08515]
  104248094: vesicle-associated membrane protein 721-like isoform X2 [K08515]
  104218412: VAMP-like protein YKT61 [K08516]
  104248161: VAMP-like protein YKT61 [K08516]
  104217349: 25.3 kDa vesicle transport protein SEC22-1-like isoform X1 [K08517]
  104241516: 25.3 kDa vesicle transport protein SEC22-1-like [K08517]
  104249379: 25.3 kDa vesicle transport protein SEC22-1 isoform X1 [K08517]
  104249668: 25.3 kDa vesicle transport protein SEC22-1 [K08517]
